Organism: Arabidopsis lyrata
Source: PlantRegMap
Method: promoter motif matches that lie in conserved elements or pass the FunTFBS conservation filter

Targets with a functional binding site (FunTFBS) (22):
486898, 353102, 940741, 479603, 496840, 482146, 919901, 482587, 491831, 487484, 950731, 472167, 932829, 484026, 951624, 942134, 485979, 942960, 929847, 470534, 945747, 949022

Targets with a motif in a conserved element (198):
312763, 312970, 314007, 315042, 315473, 320430, 324018, 324042, 326139, 328749, 328915, 332601, 332869, 332982, 337011, 338501, 339044, 343446, 346647, 353720, 358798, 470722, 471352, 472731, 472732,
472745, 472902, 472957, 473448, 473569, 473992, 474510, 474545, 475101, 476190, 476191, 476243, 476360, 476385, 476408, 476728, 476765, 476830, 476904, 476994, 477110, 477975, 478742, 479215, 479358,
479365, 479765, 479767, 479930, 479931, 480541, 480901, 480926, 481185, 481188, 481189, 481339, 482047, 482428, 482724, 482818, 483135, 483725, 484067, 484411, 484424, 484510, 485386, 485399, 485427,
485553, 485634, 485977, 486463, 486469, 486783, 486904, 487058, 487173, 487270, 487733, 487800, 488011, 488508, 489755, 490127, 490412, 490446, 490838, 490970, 491484, 491623, 491673, 491772, 491872,
492669, 493006, 493181, 493476, 494156, 494379, 494930, 495015, 496236, 496610, 496633, 496842, 497166, 888609, 890921, 891509, 892225, 892834, 893801, 894442, 896317, 897523, 898078, 900811, 901031,
901661, 902514, 903317, 903709, 904586, 905653, 906742, 906871, 907482, 908599, 910794, 915292, 916775, 916887, 919569, 919570, 919849, 920584, 921263, 921869, 922535, 922543, 922544, 924117, 924584,
926536, 926567, 926756, 926900, 926901, 927234, 928793, 929910, 930508, 930537, 931043, 931277, 931993, 931999, 932001, 932008, 933658, 934382, 934805, 935057, 936095, 936415, 936463, 939349, 939938,
939945, 940069, 940383, 940517, 940654, 940762, 941038, 941107, 941477, 942378, 944707, 945245, 945578, 946342, 946502, 946515, 946806, 948016, 950719, 951254, 951374, 951435, 951543

Regulon: 951243 targets
